AGORA2 Aeromonas veronii AVNIH1: Tyrosine metabolism
Organism: Aeromonas veronii AVNIH1
4 reactions and 5 genes.

reaction | equation | compartment | EC | gene rule | PMID
prephenate dehydrogenase | NAD+ + Prephenate -> 3-(4-hydroxyphenyl)pyruvate + CO2 + NADH | cytosol | 1.3.1.12 | Aeromonas_veronii_AVNIH1__.RAST.CDS.4068 | -
4-Hydroxyphenylpyruvate:Oxygen Oxidoreductase | 3-(4-hydroxyphenyl)pyruvate + O2 -> CO2 + homogentisate | cytosol | 1.13.11.27 | Aeromonas_veronii_AVNIH1__.RAST.CDS.4269 | -
Tyrosine Transaminase | 2-Oxoglutarate + L-tyrosine <-> 3-(4-hydroxyphenyl)pyruvate + L-glutamate | cytosol | 2.6.1.1, 2.6.1.5, 2.6.1.57, 2.6.1.9 | Aeromonas_veronii_AVNIH1__.RAST.CDS.920 or (Aeromonas_veronii_AVNIH1__.RAST.CDS.2077 or Aeromonas_veronii_AVNIH1__.RAST.CDS.920) or (Aeromonas_veronii_AVNIH1__.RAST.CDS.465 and unknown gene) | -
PrephenateNADP+ oxidoreductase(decarboxylating) | NADP+ + Prephenate -> 3-(4-hydroxyphenyl)pyruvate + CO2 + NADPH | cytosol | 1.3.1.13 | Aeromonas_veronii_AVNIH1__.RAST.CDS.4068 | -

Genes: Aeromonas_veronii_AVNIH1__.RAST.CDS.4269, Aeromonas_veronii_AVNIH1__.RAST.CDS.4068, Aeromonas_veronii_AVNIH1__.RAST.CDS.920, Aeromonas_veronii_AVNIH1__.RAST.CDS.2077, Aeromonas_veronii_AVNIH1__.RAST.CDS.465